Rmi2
Organism: Mus musculus (translated from human by orthology)
Evidence: text mining, prediction, high-throughput screens or automatic expansion of pathway diagrams; not curated as such by hand
Identifier: Q3UPE3
Protein name: RecQ-mediated genome instability protein 2

Text-mined or predicted regulation:
- Transcription factors without a cited paper, each regulates transcription of Rmi2: Cebpa, Egr1, Esr1, Ets1, Fos, Foxp1, Gata3, Mitf, Stat1, Tfap2c, Vdr [PAZAR, DoRothEA confidence D]; Ctcf, Foxa1, Hnf4a [ENCODE-distal, PAZAR, DoRothEA confidence D]; E2f1 [ARACNe-GTEx, PAZAR, DoRothEA confidence D]; E2f6, Ep300, Foxa2, Hdac2, Hey1, Jun, Jund, Maff, Mafk, Myc, Rad21, Rfx5, Tbp [ENCODE-distal]; Pax5, Rara, Znf207, Znf318 [ReMap, DoRothEA confidence D]